Glycolysis in Aquitalea magnusonii

Class: Carbohydrate degradation. Proteins placed by automatic annotation (unreviewed entries).

Sub-pathway: D-glyceraldehyde 3-phosphate and glycerone phosphate from D-glucose
Step 2 of 4: glucose-6-phosphate isomerase (EC 5.3.1.9). Genes: pgi (DFR38_103212, A0A318JIW2), pgi (DFR38_10246, A0A318JPS3), pgi (DLM_1984, A0A3G9GCK1), pgi (DLM_4150, A0A3G9GK27)
  alpha-D-glucose 6-phosphate = beta-D-fructose 6-phosphate [RHEA:11816]
Step 3 of 4: diphosphate--fructose-6-phosphate 1-phosphotransferase (EC 2.7.1.90). Genes: pfp (DFR38_105157, A0A318K5L8), pfp (DLM_0690, A0A3G9GC11)
  beta-D-fructose 6-phosphate + diphosphate = beta-D-fructose 1,6-bisphosphate + phosphate + H(+) [RHEA:13613]
Step 4 of 4: fructose-bisphosphate aldolase (EC 4.1.2.13). Genes: DFR38_10910 (A0A318J9V0), DLM_4034 (A0A3G9GLI2)
  beta-D-fructose 1,6-bisphosphate = D-glyceraldehyde 3-phosphate + dihydroxyacetone phosphate [RHEA:14729]

Sub-pathway: D-glyceraldehyde 3-phosphate from glycerone phosphate
Step 1 of 1: triose-phosphate isomerase (EC 5.3.1.1). Genes: tpiA (DFR38_113100, A0A318JCC7), tpiA (DLM_0047, A0A3G9G809)
  D-glyceraldehyde 3-phosphate = dihydroxyacetone phosphate [RHEA:18585]

Sub-pathway: pyruvate from D-glyceraldehyde 3-phosphate
Step 2 of 5: phosphoglycerate kinase (EC 2.7.2.3). Genes: pgk (DFR38_1098, A0A318JCR7), pgk (DLM_4036, A0A3G9GJA6)
  (2R)-3-phosphoglycerate + ATP = (2R)-3-phospho-glyceroyl phosphate + ADP [RHEA:14801]
Step 3 of 5: phosphoglycerate mutase (2,3-diphosphoglycerate-dependent) (EC 5.4.2.11); phosphoglycerate mutase (2,3-diphosphoglycerate-independent) (EC 5.4.2.12). Genes: gpmI (DFR38_10894, A0A318JU38), gpmI (DLM_0236, A0A3G9G8U0)
  (2R)-2-phosphoglycerate = (2R)-3-phosphoglycerate [RHEA:15901]
Step 4 of 5: phosphopyruvate hydratase (EC 4.2.1.11). Genes: eno (DFR38_12062, A0A318J7A9), eno (DLM_2909, A0A3G9GF52)
  (2R)-2-phosphoglycerate = phosphoenolpyruvate + H2O [RHEA:10164]
Step 5 of 5: pyruvate kinase (EC 2.7.1.40). Genes: DFR38_109126 (A0A318JG51), DLM_3912 (A0A3G9GNX7)
  pyruvate + ATP = phosphoenolpyruvate + ADP + H(+) [RHEA:18157]
